Organism: Halorhabdus tiamatea SARL4B, genome GCF_000470655.1 (Euryarchaeota); 2 of 3 orthologous groups of one pathway present.

- ThrB, Homoserine kinase (COG0083; EC 2.7.1.39): HTIA_RS00085 (WP_008525287.1, 291 aa)
- ThrC, Threonine synthase (COG0498; EC 4.2.3.1): HTIA_RS05740 (WP_008528400.1, 353 aa), HTIA_RS07635 (WP_008527712.1, 423 aa), HTIA_RS13385 (WP_008525437.1, 391 aa)
Not found in this genome: SrkA (COG2334)

Pathway or system: Threonine biosynthesis.
